Terpenoid backbone biosynthesis - Streptomyces phaeolivaceus
KEGG pathway sphv00900
Organism: Streptomyces phaeolivaceus (Prokaryotes > Bacteria > Actinomycetota > Streptomyces)
The steps and any description are KEGG's general ones. This genome's genes are matched to them by orthology.
Class: Metabolism > Metabolism of terpenoids and polyketides

Terpenoids, also known as isoprenoids, are a large class of natural products consisting of isoprene (C5) units. There are two biosynthetic pathways, the mevalonate pathway and the non-mevalonate pathway or the MEP/DOXP pathway, for the terpenoid building blocks: isopentenyl diphosphate (IPP) and dimethylallyl diphosphate (DMAPP). The action of prenyltransferases then generates higher-order building blocks: geranyl diphosphate (GPP), farsenyl diphosphate (FPP), and geranylgeranyl diphosphate (GGPP), which are the precursors of monoterpenoids (C10), sesquiterpenoids (C15), and diterpenoids (C20), respectively. Condensation of these building blocks gives rise to the precursors of sterols (C30) and carotenoids (C40). The MEP/DOXP pathway is absent in higher animals and fungi, but in green plants the MEP/DOXP and mevalonate pathways co-exist in separate cellular compartments. The MEP/DOXP pathway, operating in the plastids, is responsible for the formation of essential oil monoterpenes and linalyl acetate, some sesquiterpenes, diterpenes, and carotenoids and phytol. The mevalonate pathway, operating in the cytosol, gives rise to triterpenes, sterols, and most sesquiterpenes.

## C5 isoprenoid biosynthesis, non-mevalonate pathway (module M00096, complete in this genome)
(1) D-Glyceraldehyde 3-phosphate + Pyruvate <=> 1-Deoxy-D-xylulose 5-phosphate. Pyruvate + D-Glyceraldehyde 3-phosphate <=> 1-Deoxy-D-xylulose 5-phosphate + CO2 (R05636, EC 2.2.1.7). Catalysed by 1-deoxy-D-xylulose-5-phosphate synthase: dxs (F9278_37525), dxs (F9278_40825).
(2) 1-Deoxy-D-xylulose 5-phosphate => 2-C-Methyl-D-erythritol 4-phosphate. 2-C-Methyl-D-erythritol 4-phosphate + NADP+ <=> 1-Deoxy-D-xylulose 5-phosphate + NADPH + H+ (R05688, EC 1.1.1.267). Catalysed by 1-deoxy-D-xylulose-5-phosphate reductoisomerase: F9278_35850.
(3) 2-C-Methyl-D-erythritol 4-phosphate => 4-(Cytidine 5'-diphospho)-2-C-methyl-D-erythritol. 2-C-Methyl-D-erythritol 4-phosphate + CTP <=> 4-(Cytidine 5'-diphospho)-2-C-methyl-D-erythritol + Diphosphate (R05633, EC 2.7.7.60). Catalysed by 2-C-methyl-D-erythritol 4-phosphate cytidylyltransferase: F9278_21610.
(4) 4-(Cytidine 5'-diphospho)-2-C-methyl-D-erythritol => 2-Phospho-4-(cytidine 5'-diphospho)-2-C-methyl-D-erythritol. 4-(Cytidine 5'-diphospho)-2-C-methyl-D-erythritol + ATP <=> 2-Phospho-4-(cytidine 5'-diphospho)-2-C-methyl-D-erythritol + ADP (R05634, EC 2.7.1.148). Catalysed by 4-diphosphocytidyl-2-C-methyl-D-erythritol kinase: F9278_19335.
(5) 2-Phospho-4-(cytidine 5'-diphospho)-2-C-methyl-D-erythritol => 2-C-Methyl-D-erythritol 2,4-cyclodiphosphate. 2-Phospho-4-(cytidine 5'-diphospho)-2-C-methyl-D-erythritol <=> 2-C-Methyl-D-erythritol 2,4-cyclodiphosphate + CMP (R05637, EC 4.6.1.12). Catalysed by 2-C-methyl-D-erythritol 2,4-cyclodiphosphate synthase: F9278_21605.
(6) 2-C-Methyl-D-erythritol 2,4-cyclodiphosphate => 1-Hydroxy-2-methyl-2-butenyl 4-diphosphate. 2-C-Methyl-D-erythritol 2,4-cyclodiphosphate + 2 Reduced ferredoxin <=> 1-Hydroxy-2-methyl-2-butenyl 4-diphosphate + H2O + 2 Oxidized ferredoxin (R08689, EC 1.17.7.1). Catalysed by (E)-4-hydroxy-3-methylbut-2-enyl-diphosphate synthase: ispG (F9278_35860), ispG (F9278_40820). Alternatively: 1-Hydroxy-2-methyl-2-butenyl 4-diphosphate + H2O + Oxidized flavodoxin <=> 2-C-Methyl-D-erythritol 2,4-cyclodiphosphate + Reduced flavodoxin (R10859, EC 1.17.7.3). Catalysed by (E)-4-hydroxy-3-methylbut-2-enyl-diphosphate synthase: ispG.
(7) 1-Hydroxy-2-methyl-2-butenyl 4-diphosphate => Isopentenyl diphosphate. 1-Hydroxy-2-methyl-2-butenyl 4-diphosphate + 2 Reduced ferredoxin + 2 H+ <=> Isopentenyl diphosphate + 2 Oxidized ferredoxin + H2O (R05884, EC 1.17.7.4). Catalysed by 4-hydroxy-3-methylbut-2-en-1-yl diphosphate reductase: F9278_32495.
(8) Isopentenyl diphosphate <=> Dimethylallyl diphosphate (R01123, EC 5.3.3.2). Catalysed by isopentenyl-diphosphate Delta-isomerase: F9278_40725.

## C10-C20 isoprenoid biosynthesis, bacteria (module M00364, complete in this genome)
(1) Dimethylallyl diphosphate + Isopentenyl diphosphate => Geranyl diphosphate. Dimethylallyl diphosphate + Isopentenyl diphosphate <=> Diphosphate + Geranyl diphosphate (R01658, EC 2.5.1.1). Catalysed by geranylgeranyl diphosphate synthase, type I: F9278_33380, F9278_40800.
(2) Geranyl diphosphate + Isopentenyl diphosphate => trans,trans-Farnesyl diphosphate. Geranyl diphosphate + Isopentenyl diphosphate <=> Diphosphate + trans,trans-Farnesyl diphosphate (R02003, EC 2.5.1.10). Catalysed by geranylgeranyl diphosphate synthase, type I: F9278_33380, F9278_40800.
(3) trans,trans-Farnesyl diphosphate + Isopentenyl diphosphate => Geranylgeranyl diphosphate. trans,trans-Farnesyl diphosphate + Isopentenyl diphosphate <=> Diphosphate + Geranylgeranyl diphosphate (R02061, EC 2.5.1.29). Catalysed by geranylgeranyl diphosphate synthase, type I: F9278_33380, F9278_40800.

## Further reactions
Acetyl-CoA <=> Acetoacetyl-CoA. 2 Acetyl-CoA <=> CoA + Acetoacetyl-CoA (R00238, EC 2.3.1.9). Catalysed by acetyl-CoA C-acetyltransferase: F9278_02255, F9278_18900, F9278_34010, F9278_40610, F9278_41840.
trans-Anhydromevalonate 5-phosphate => Isopentenyl phosphate. trans-Anhydromevalonate 5-phosphate <=> Isopentenyl phosphate + CO2 (R12895, EC 4.1.1.126). Catalysed by flavin prenyltransferase: F9278_29840.
Geranyl diphosphate + Isopentenyl diphosphate => 2-cis,6-trans-Farnesyl diphosphate. Geranyl diphosphate + Isopentenyl diphosphate <=> 2-cis,6-trans-Farnesyl diphosphate + Diphosphate (R08528, EC 2.5.1.68). Catalysed by short-chain Z-isoprenyl diphosphate synthase: F9278_32395.
1-Hydroxy-2-methyl-2-butenyl 4-diphosphate => Dimethylallyl diphosphate. Dimethylallyl diphosphate + 2 Oxidized ferredoxin + H2O <=> 1-Hydroxy-2-methyl-2-butenyl 4-diphosphate + 2 Reduced ferredoxin + 2 H+ (R08210, EC 1.17.7.4). Catalysed by 4-hydroxy-3-methylbut-2-en-1-yl diphosphate reductase: F9278_32495.
trans,trans-Farnesyl diphosphate => di-trans,poly-cis-Undecaprenyl diphosphate. trans,trans-Farnesyl diphosphate + 8 Isopentenyl diphosphate <=> di-trans,poly-cis-Undecaprenyl diphosphate + 8 Diphosphate (R06447, EC 2.5.1.31). Catalysed by undecaprenyl diphosphate synthase: F9278_13640.

## Compounds on the reference map, across all species
Pyruvate; Acetyl-CoA; D-Glyceraldehyde 3-phosphate; Isopentenyl diphosphate; Dimethylallyl diphosphate; Acetoacetyl-CoA; Geranyl diphosphate; Geranylgeranyl diphosphate; (S)-3-Hydroxy-3-methylglutaryl-CoA; (R)-Mevalonate; trans,trans-Farnesyl diphosphate; (R)-5-Phosphomevalonate; (2E,6E)-Farnesol; (R)-5-Diphosphomevalonate; all-trans-Hexaprenyl diphosphate; cis-1,4-Polyisoprene; 2-trans,6-trans-Farnesal; all-trans-Nonaprenyl diphosphate; all-trans-Octaprenyl diphosphate; all-trans-Heptaprenyl diphosphate; Protein C-terminal S-farnesyl-L-cysteine; di-trans,poly-cis-Undecaprenyl diphosphate; Protein C-terminal S-farnesyl-L-cysteine methyl ester; Phytyl diphosphate; ditrans,polycis-Polyprenyl diphosphate; Polyprenol; 2-C-Methyl-D-erythritol 4-phosphate; 4-(Cytidine 5'-diphospho)-2-C-methyl-D-erythritol; 2-Phospho-4-(cytidine 5'-diphospho)-2-C-methyl-D-erythritol; 1-Deoxy-D-xylulose 5-phosphate; 2-C-Methyl-D-erythritol 2,4-cyclodiphosphate; 1-Hydroxy-2-methyl-2-butenyl 4-diphosphate; Isoprene; 2-cis,6-trans-Farnesyl diphosphate; all-trans-Decaprenyl diphosphate; trans,octacis-Decaprenyl diphosphate; Farnesylcysteine; 2-cis,6-cis-Farnesyl diphosphate; tritrans,heptacis-Undecaprenyl diphosphate; trans,polycis-Polyprenyl diphosphate; S-Farnesyl protein; trans,trans-Farnesyl phosphate; Isopentenyl phosphate; (R)-Mevalonate 3-phosphate; (R)-Mevalonate 3,5-bisphosphate; trans-Anhydromevalonate 5-phosphate

## Modules complete in this genome
C10-C20 isoprenoid biosynthesis, bacteria (M00364)
C10-C20 isoprenoid biosynthesis, archaea (M00365)
C5 isoprenoid biosynthesis, non-mevalonate pathway (M00096)

## Related pathways
Glycolysis / Gluconeogenesis; Ubiquinone and other terpenoid-quinone biosynthesis; Cysteine and methionine metabolism; Carotenoid biosynthesis; Sesquiterpenoid and triterpenoid biosynthesis
